Siroheme biosynthesis in Hymenobacter metallilatus

Class: Porphyrin-containing compound metabolism. Proteins placed by automatic annotation (unreviewed entries).

Sub-pathway: sirohydrochlorin from precorrin-2
Step 1 of 1: precorrin-2 dehydrogenase (EC 1.3.1.76). Genes: EI290_19060 (A0A428IZJ2)
  precorrin-2 + NAD(+) = sirohydrochlorin + NADH + 2 H(+) [RHEA:15613]
